Organism: Planococcus antarcticus DSM 14505, genome GCF_001687565.2 (Bacilli); 9 of 12 orthologous groups of one pathway present.

- AtpA, FoF1-type ATP synthase, alpha subunit (COG0056; EC 7.1.2.2): BBH88_RS14530 (WP_006829231.1, 502 aa)
  ATP + H2O + 4 H(+)(in) = ADP + phosphate + 5 H(+)(out)
- AtpD, FoF1-type ATP synthase, beta subunit (COG0055; EC 7.1.2.2): BBH88_RS14520 (WP_006829229.1, 471 aa)
  ATP + H2O + 4 H(+)(in) = ADP + phosphate + 5 H(+)(out)
- AtpG, FoF1-type ATP synthase, gamma subunit (COG0224; EC 7.1.2.2): BBH88_RS14525 (WP_006829230.1, 285 aa)
  ATP + H2O + 4 H(+)(in) = ADP + phosphate + 5 H(+)(out)
- AtpH, FoF1-type ATP synthase, delta subunit (COG0712; EC 7.1.2.2): BBH88_RS14535 (WP_065536597.1, 176 aa)
  ATP + H2O + 4 H(+)(in) = ADP + phosphate + 5 H(+)(out)
- AtpC, FoF1-type ATP synthase, epsilon subunit (COG0355; EC 7.1.2.2): BBH88_RS14515 (WP_006829228.1, 134 aa)
  ATP + H2O + 4 H(+)(in) = ADP + phosphate + 5 H(+)(out)
- AtpB, FoF1-type ATP synthase, membrane subunit a (COG0356; EC 7.1.2.2): BBH88_RS14550 (WP_006829235.1, 236 aa)
  ATP + H2O + 4 H(+)(in) = ADP + phosphate + 5 H(+)(out)
- AtpF, FoF1-type ATP synthase, membrane subunit b or b' (COG0711; EC 7.1.2.2): BBH88_RS14540 (WP_006829233.1, 173 aa)
  ATP + H2O + 4 H(+)(in) = ADP + phosphate + 5 H(+)(out)
- AtpE, FoF1-type ATP synthase, membrane subunit c/Archaeal/vacuolar-type H+-ATPase, subunit K (COG0636; EC 7.1.2.2): BBH88_RS14545 (WP_006829234.1, 74 aa)
  ATP + H2O + 4 H(+)(in) = ADP + phosphate + 5 H(+)(out)
- AtpZ, FoF1-type ATP synthase AtpZ/Atp1/AtpQ subunit, putative Ca2+/Mg2+ transporter (COG5336; EC 7.1.2.2): BBH88_RS14560 (WP_006829237.1, 73 aa)
  ATP + H2O + 4 H(+)(in) = ADP + phosphate + 5 H(+)(out)
Not found in this genome: AtpI (COG3312), Atp1 (COG5756), AtpR (COG5757)

Pathway or system: FoF1-type ATP synthase.
